Pathway: Glycerolipid metabolism - Chryseotalea sp. WA131a
KEGG pathway chrw00561
Organism: Chryseotalea sp. WA131a (Prokaryotes > Bacteria > Bacteroidota > Chryseotalea)
Genes are placed on KEGG's reference pathway by orthology. The organism may not use every step.
Only part of this genome's gene assignments is listed here.
Class: Metabolism > Lipid metabolism

Reactions:
* Glycerol => sn-Glycerol 3-phosphate. ATP + Glycerol <=> ADP + sn-Glycerol 3-phosphate (R00847, EC 2.7.1.30). Catalysed by glycerol kinase: glpK (KA713_01860).
* 1,2-Diacyl-sn-glycerol => Phosphatidate. ATP + 1,2-Diacyl-sn-glycerol <=> ADP + Phosphatidate (R02240, EC 2.7.1.107). Catalysed by diacylglycerol kinase (ATP): KA713_00405.
* D-Glyceraldehyde <=> D-Glycerate. D-Glyceraldehyde + NAD+ + H2O <=> D-Glycerate + NADH + H+ (R01752, EC 1.2.1.3). Catalysed by aldehyde dehydrogenase (NAD+): KA713_15010.
